EMBL GEMs Aliivibrio wodanis: Citric Acid Cycle
Organism: Aliivibrio wodanis
13 reactions and 18 genes.
The model file names no subsystems; reactions are grouped by the subsystem or pathway that their identifiers have in BiGG, VMH, KEGG or MetaCyc, so a group may be only a fragment of its pathway.

1. Oxoglutarate dehydrogenase (dihydrolipoamide S-succinyltransferase) (AKGDb), EC 2.3.1.61
   Coenzyme A + S Succinyldihydrolipoamide => Succinyl-CoA + Dihydrolipoamide  (cytosol)

2. Succinyl-CoA synthetase (ADP-forming) (SUCOAS), EC 6.2.1.5
   ATP + Coenzyme A + Succinate <=> ADP + Phosphate + Succinyl-CoA  (cytosol)
   Genes: AWOD_RS04170 [WP_045101563_1] and AWOD_RS04175 [WP_045101564_1]

3. Fumarate reductase (FRD2)
   Fumarate + Menaquinol 8 => Menaquinone 8 + Succinate  (cytosol)
   Genes: AWOD_RS01330 [WP_045101069_1] and AWOD_RS01335 [WP_045101070_1] and AWOD_RS01340 [WP_045101071_1] and AWOD_RS01325 [WP_099047689_1]

4. Fumarate reductase (FRD3), EC 1.3.99.1
   2-Demethylmenaquinol 8 + Fumarate => 2-Demethylmenaquinone 8 + Succinate  (cytosol)
   Genes: AWOD_RS01330 [WP_045101069_1] and AWOD_RS01335 [WP_045101070_1] and AWOD_RS01340 [WP_045101071_1] and AWOD_RS01325 [WP_099047689_1]

5. Fumarase (FUM), EC 4.2.1.2
   Fumarate + H2O <=> L-Malate  (cytosol)
   Genes: AWOD_RS06040 [WP_045101898_1]

6. Malate dehydrogenase (MDH), EC 1.1.1.37
   L-Malate + Nicotinamide adenine dinucleotide <=> H+ + Nicotinamide adenine dinucleotide - reduced + Oxaloacetate  (cytosol)
   Genes: AWOD_RS12420 [WP_045103021_1]

7. Citrate synthase (CS), EC 2.3.3.3
   Acetyl-CoA + H2O + Oxaloacetate => Citrate + Coenzyme A + H+  (cytosol)
   Genes: gltA [WP_045101556_1]

8. Aconitase (ACONT), EC 4.2.1.3
   Citrate <=> Isocitrate  (cytosol)
   Genes: acnB [WP_045101230_1]

9. Aconitase (half-reaction B, Isocitrate hydro-lyase) (ACONTb), EC 4.2.1.3
   Cis-Aconitate + H2O <=> Isocitrate  (cytosol)
   Genes: acnB [WP_045101230_1]

10. Isocitrate dehydrogenase (NADP) (ICDHyr), EC 1.1.1.42
   Isocitrate + Nicotinamide adenine dinucleotide phosphate <=> 2-Oxoglutarate + CO2 + Nicotinamide adenine dinucleotide phosphate - reduced  (cytosol)
   Genes: AWOD_RS09825 [WP_045102560_1]

11. 2-Oxogluterate dehydrogenase (AKGDH), EC 2.3.1.61
   2-Oxoglutarate + Coenzyme A + Nicotinamide adenine dinucleotide => CO2 + Nicotinamide adenine dinucleotide - reduced + Succinyl-CoA  (cytosol)
   Genes: lpdA [WP_045101213_1] and AWOD_RS04160 [WP_045101561_1] and AWOD_RS04165 [WP_045101562_1]

12. Aconitase (half-reaction A, Citrate hydro-lyase) (ACONTa), EC 4.2.1.3
   Citrate <=> Cis-Aconitate + H2O  (cytosol)
   Genes: acnB [WP_045101230_1]

13. Succinate dehydrogenase (SUCD1), EC 1.3.5.1
   Flavin adenine dinucleotide reduced + Fumarate => Flavin adenine dinucleotide oxidized + Succinate  (cytosol)
   Genes: AWOD_RS04140 [WP_045101557_1] and sdhD [WP_045101558_1] and AWOD_RS04150 [WP_045101559_1] and sdhB [WP_045101560_1]

Genes: acnB, lpdA, AWOD_RS04160, AWOD_RS04165, gltA, AWOD_RS01330, AWOD_RS01335, AWOD_RS01340, AWOD_RS01325, AWOD_RS06040, AWOD_RS09825, AWOD_RS12420, AWOD_RS04140, sdhD, AWOD_RS04150, sdhB, AWOD_RS04170, AWOD_RS04175